S-methyl-5-thio-α-D-ribose 1-phosphate degradation I

Organism: Zea mays CML103
Source: MaizeGDB_E2P2_CML103 E2P2 pathway table (computationally predicted pathway/genome database)

Reactions in order:
1. S-methyl-5-thio-α-D-ribose 1-phosphate => 5-(methylsulfanyl)-ribulose 1-phosphate (EC 5.3.1.23; 5.3.1.23-RXN)
   enzyme: S-methyl-5-thioribose-1-phosphate isomerase, encoded by Zm00021ab170270
2. 5-(methylsulfanyl)-ribulose 1-phosphate => 5-(methylsulfanyl)-2,3-dioxopentyl 1-phosphate + H2O (EC 4.2.1.109; R145-RXN)
   enzyme: methylthioribulose 1-phosphate dehydratase, encoded by Zm00021ab128030, Zm00021ab171720
3. 5-(methylsulfanyl)-2,3-dioxopentyl 1-phosphate => H+ + 2-hydroxy-5-(methylsulfanyl)-3-oxopent-1-enyl 1-phosphate (EC 5.3.2.5; R82-RXN)
   no enzyme is linked to this step in the database
4. 2-hydroxy-5-(methylsulfanyl)-3-oxopent-1-enyl 1-phosphate + H2O => 1,2-dihydroxy-5-(methylsulfanyl)pent-1-en-3-one + phosphate (EC 3.1.3.87; R83-RXN)
   no enzyme is linked to this step in the database
5. 1,2-dihydroxy-5-(methylsulfanyl)pent-1-en-3-one + dioxygen => H+ + 4-(methylsulfanyl)-2-oxobutanoate + formate (EC 1.13.11.54; R147-RXN)
   enzyme: acireductone dioxygenase (Fe(2+)-requiring), encoded by Zm00021ab005040, Zm00021ab048220, Zm00021ab133790, Zm00021ab135820, Zm00021ab236160, Zm00021ab238080, Zm00021ab390560, Zm00021ab428490
6. 2-oxoglutaramate + L-methionine <=> L-glutamine + 4-(methylsulfanyl)-2-oxobutanoate (EC 2.6.1; RXN-15650)
   no enzyme is linked to this step in the database
7. 2-oxoglutaramate + H2O => 2-oxoglutarate + ammonium (EC 3.5.1.3, 3.5.1.111; RXN-13072)
   enzyme: omega-amidase, encoded by Zm00021ab006170, Zm00021ab408890

Genes (13): Zm00021ab170270, Zm00021ab128030, Zm00021ab171720, Zm00021ab005040, Zm00021ab048220, Zm00021ab133790, Zm00021ab135820, Zm00021ab236160, Zm00021ab238080, Zm00021ab390560, Zm00021ab428490, Zm00021ab006170, Zm00021ab408890

Identifier: PWY-4361
Pathway class: S-methyl-5-thio-α-D-ribose 1-phosphate Degradation
Part of: L-methionine salvage cycle II (plants)
Linked pathways: S-methyl-5-thio-α-D-ribose 1-phosphate -> S-methyl-5'-thioadenosine degradation II; L-methionine -> S-adenosyl-L-methionine biosynthesis

Summary (from the reference record of this pathway):
General Background Polyamines, organic molecules with multiple amino groups, are critical for proper regulation of the cell cycle, and are synthesized in large amounts in rapidly growing cells. During polyamine synthesis L-methionine is consumed through the utilization of S-adenosyl-L-methionine (SAM), in a reaction that releases S-methyl-5'-thioadenosine (MTA) (see the pathway spermidine biosynthesis I for an example). MTA is a strong inhibitor of polyamine biosynthesis and transmethylation reactions, and its concentration is tightly regulated. This control is achieved through the methionine salvage I (bacteria and plants) pathway, where MTA is recycled through a series of reactions that convert its 5-methylthio-D-ribose moiety to L-methionine. About This Pathway The methionine salvage pathway is found in a wide variety of organisms, including bacteria, protozoa, plants and mammals. It has been partially characterized for a number of organisms, including rat [PMID 7852397, 7068632, 7007366], plants, yeast [PMID 3906034], bacteria and protozal parasites [PMID 8585735, 11443076]. The best characterized pathway is from the Gram-negative bacterium Klebsiella pneumoniae [PMID 8694776, 11371200, 9880484, 7852397, 8227039]. However, the initial steps of the methionine salvage pathway, between S-methyl-5'-thioadenosine (MTA) and 5-methylthioribulose-1-phosphate (MTRP), are different between microorganisms (such as the bacteria Klebsiella pneumoniae [PMID 8694776] and Bacillus subtilis [PMID 12022921]), protozoa (such as Giardia intestinalis and Plasmodium falciparum [PMID 2854458]) and mammalian cells. This pathway shows the methionine salvage pathway utilized by most bacteria. In all cases, MTRP is subsequently recycled to L-methionine by the same route. This metabolic differences in the first step of the pathway are being exploited for developing new drugs targeted against pathogenic microorganisms that utilize the MTA nucleosidase-MTR kinase pathway [PMID 2854458, 2153115, 1929327]. MTRP is coverted to 5-(methylthio)-2,3-dioxopentyl phosphate by the extraction of a water molecule, and the later is converted to 1,2-dihydroxy-5-(methylthio)pent-1-en-3-one by the enzyme 2,3-diketo-5-methylthiopentyl-1-phosphate enolase, which at least in some strains, such as Bacillus subtilis, is a member of the RubisCO protein family [PMID 17352497]. 1,2-dihydroxy-5-(methylthio)pent-1-en-3-one can be oxidized to 2-oxo-4-methylthiobutanoate (KMTB) non-enzymatically in the presence of air [PMID 7852397]. However, in the cell this reaction is catalyzed by the enzyme acireductone dioxygenase [Ni(II)-requiring] [PMID 11371200, 9880484]. It is yet unknown whether the non-enzymatic reaction occurs in vivo [PMID 7852397]. 1,2-dihydroxy-5-(methylthio)pent-1-en-3-one can also be oxidized to formate and 3-S-methylmercaptopropionate, which is a shunt of the methionine salvage pathway (see methylthiopropionate biosynthesis) [PMID 11371200, 9880484, 7852397]. Interestingly, the two reactions are catalyzed by enzymes that share a common polypeptide sequence and differ only in the metal ion present. The Fe-ARD enzyme catalyzes the conversion to 2-oxo-4-methylthiobutanoate, while the Ni-ARD enzyme produces 3-S-methylmercaptopropionate [PMID 12022880]. The purpose of this off-pathway reaction is yet unknown; it may, however, provide a mechanism for regulating L-methionine levels in vivo [PMID 11371200]. This Pathway in Plants: In plants, this methionine recycling pathway is known as the MTA or Yang Cycle. While studying the production of ethylene in apple fruit tissue, Baur and Yang noted that, although methionine was in quantities sufficient for the production of ethylene only for a few hours, ethylene was being produced for months. Since no volatile sulfur was detected, it was postulated that it was recycled to replenish the methionine pool. It was later shown that the methylthio group of MTA was recycled to methionine via 5'-methylthioribose (MTR) and 5'-methylthioribose-1-phosphate (MTR-1-P). It was initially thought that this methylthio group was transferred to a four carbon acceptor molecule such as homoserine to regenerate methionine. Later studies however showed that in plants, like in yeast cells, rat liver and bacterial extracts, the ribose moiety of MTA was also incorporated into the 2-aminobutyrate moiety of methionine. In animals, MTA is also recycled to methionine but not through the production of MTR. Instead, MTA is phosphorolytically cleaved by MTA phosphorylase (EC 2.4.2.28) to yield MTR-1-P. Although the participation of α-keto-γ-methylthiobutyric acid (KMB) as an intermediate in the Yang Cycle has been demonstrated in avocado extracts, little is known of the exact nature of the intermediates involved in the rest of the cycle. Key Notes on the plant Enzymes: Few enzymes have been characterized in plants for this pathway, and even fewer have been characterized with nucleic and/or protein sequences. The section of the pathway from SAM to MTR is fairly well characterized with enzymes purified from several species: methionine-adenosyltransferases (SAM), ACC synthases, MTA nucleosidases and MTR kinases. The latter part of the pathway, leading to the formation of KMB, has proven elusive. The conversion of KMB to methionine appears to occur rapidly as KMB does not seem to accumulate in plants. Recently, an enzyme from rice catalyzing the Fe2+-acireductone dioxygenase step (EC 1.13.11.54) has been isolated. This enzyme appears to have a preference for Fe2+ rather than Ni2+ suggesting the enzyme might be involved mostly in the methionine salvage I (bacteria and plants) rather than the shunt pathway producing the cytotoxic compound 3-S-methylthiopropionate (methylthiopropionate biosynthesis) [PMID 16297065]. Review: [PMID 19946895]
